A KEGG organism pathway
Organism: Oleidesulfovibrio alaskensis (Prokaryotes > Bacteria > Thermodesulfobacteriota > Oleidesulfovibrio)
Genes are placed on KEGG's reference pathway by orthology. The organism may not use every step.

Reaction sequence 1 (genes listed for only part of it):
1. 5-Phospho-alpha-D-ribose 1-diphosphate <=> 1-(5-Phospho-D-ribosyl)-ATP. 1-(5-Phospho-D-ribosyl)-ATP + Diphosphate <=> ATP + 5-Phospho-alpha-D-ribose 1-diphosphate (R01071, EC 2.4.2.17). Catalysed by ATP phosphoribosyltransferase: Dde_3566.
2. 1-(5-Phospho-D-ribosyl)-ATP => Phosphoribosyl-AMP. Reaction R04035. No gene is listed for this step.
3. Phosphoribosyl-AMP => 5-(5-Phospho-D-ribosylaminoformimino)-1-(5-phosphoribosyl)-imidazole-4-carboxamide. Phosphoribosyl-AMP + H2O <=> 5-(5-Phospho-D-ribosylaminoformimino)-1-(5-phosphoribosyl)-imidazole-4-carboxamide (R04037, EC 3.5.4.19). Catalysed by phosphoribosyl-AMP cyclohydrolase: Dde_3567.
4. 5-(5-Phospho-D-ribosylaminoformimino)-1-(5-phosphoribosyl)-imidazole-4-carboxamide <=> N-(5'-Phospho-D-1'-ribulosylformimino)-5-amino-1-(5''-phospho-D-ribosyl)-4-imidazolecarboxamide (R04640, EC 5.3.1.16). Catalysed by phosphoribosylformimino-5-aminoimidazole carboxamide ribotide isomerase: Dde_1465.
5. N-(5'-Phospho-D-1'-ribulosylformimino)-5-amino-1-(5''-phospho-D-ribosyl)-4-imidazolecarboxamide => D-erythro-1-(Imidazol-4-yl)glycerol 3-phosphate. N-(5'-Phospho-D-1'-ribulosylformimino)-5-amino-1-(5''-phospho-D-ribosyl)-4-imidazolecarboxamide + L-Glutamine <=> D-erythro-1-(Imidazol-4-yl)glycerol 3-phosphate + 1-(5'-Phosphoribosyl)-5-amino-4-imidazolecarboxamide + L-Glutamate (R04558, EC 4.3.2.10). Catalysed by imidazole glycerol-phosphate synthase subunit HisF: Dde_0331; imidazole glycerol-phosphate synthase subunit HisH: Dde_0332.
6. D-erythro-1-(Imidazol-4-yl)glycerol 3-phosphate => 3-(Imidazol-4-yl)-2-oxopropyl phosphate. D-erythro-1-(Imidazol-4-yl)glycerol 3-phosphate <=> 3-(Imidazol-4-yl)-2-oxopropyl phosphate + H2O (R03457, EC 4.2.1.19). Catalysed by imidazoleglycerol-phosphate dehydratase: Dde_1467.
7. 3-(Imidazol-4-yl)-2-oxopropyl phosphate <=> L-Histidinol phosphate. L-Histidinol phosphate + 2-Oxoglutarate <=> 3-(Imidazol-4-yl)-2-oxopropyl phosphate + L-Glutamate (R03243, EC 2.6.1.9). Catalysed by histidinol-phosphate aminotransferase: Dde_1453.
8. L-Histidinol phosphate => L-Histidinol. L-Histidinol phosphate + H2O <=> L-Histidinol + Orthophosphate (R03013, EC 3.1.3.15). Catalysed by histidinol-phosphatase (PHP family): Dde_1057.
9. L-Histidinol => L-Histidinal. L-Histidinol + NAD+ <=> L-Histidinal + NADH + H+ (R03012, EC 1.1.1.23). Catalysed by histidinol dehydrogenase: Dde_1008.
10. L-Histidinal => L-Histidine. L-Histidinal + H2O + NAD+ <=> L-Histidine + NADH + H+ (R01163, EC 1.1.1.23). Catalysed by histidinol dehydrogenase: Dde_1008.

Further reactions:
  Imidazole-4-acetaldehyde => Imidazole-4-acetate. Imidazole-4-acetaldehyde + NAD+ + H2O <=> Imidazole-4-acetate + NADH + H+ (R04065, EC 1.2.1.3). Catalysed by aldehyde dehydrogenase (NAD+): Dde_3121.

The pathway described above: Histidine metabolism - Oleidesulfovibrio alaskensis
KEGG pathway dde00340
Class: Metabolism > Amino acid metabolism
